Organism: Actinobacillus ureae ATCC 25976. Proteins placed by automatic annotation (unreviewed entries).

Member: thymidylate synthase (EC 2.1.1.45). Genes: thyA (HMPREF0027_1871, E8KJ54)
  dUMP + (6R)-5,10-methylene-5,6,7,8-tetrahydrofolate = 7,8-dihydrofolate + dTMP [RHEA:12104]

Pathway: dTTP biosynthesis (pyrimidine metabolism) in Actinobacillus ureae ATCC 25976.
